228230.4 (emmamglass/ProbioticsAndWomensHealth): Geraniol degradation
Organism: Mycolicibacterium canariasense
8 reactions and 31 genes.
The model file names no subsystems; reactions are grouped by the subsystem or pathway that their identifiers have in BiGG, VMH, KEGG or MetaCyc, so a group may be only a fragment of its pathway.
Gene identifiers with a prefix, such as myn:MyAD_11340, appear to be sequence matches in KEGG and can belong to other species.

- (2E)-5-Methylhexa-2,4-dienoyl-CoA + H2O ⇌ 3-Hydroxy-5-methylhex-4-enoyl-CoA in the cytosol. 3-hydroxy-5-methylhex-4-enoyl-CoA hydro-lyase (EC 4.2.1.-, 4.2.1.17), encoded by myn:MyAD_11340 or myv:G155_26220 or myv:G155_05695 or tsm:ASU32_18880 or mye:AB431_01850 or myv:G155_14235 or sphm:G432_06305 or mdx:BTO20_02570 or nog:GKE62_02780 or myn:MyAD_21195 or myn:MyAD_20760 or myn:MyAD_22515 or mdx:BTO20_07265 or sdf:ACG33_12435 or myn:MyAD_21190 or mva:Mvan_1272 or myn:MyAD_10210 or msm:MSMEG_5495 or myn:MyAD_06075 or myn:MyAD_19315 or cuh:BJN34_12490 or myn:MyAD_23665.
- NAD + 3-Hydroxy-5-methylhex-4-enoyl-CoA ⇌ 5-Methyl-3-oxo-4-hexenoyl-CoA + NADH + H+ in the cytosol. 3-hydroxy-5-methylhex-4-enoyl-CoA:NAD+ oxidoreductase (EC 1.1.1.35), encoded by myv:G155_05695.
- CoA + 5-Methyl-3-oxo-4-hexenoyl-CoA ⇌ Acetyl-CoA + Dimethylacryloyl-CoA in the cytosol. 3-methylcrotonyl-CoA:acetyl-CoA C-acyltransferase (EC 2.3.1.-, 2.3.1.16), encoded by myn:MyAD_19520 or mft:XA26_46290 or myn:MyAD_21250 or mft:XA26_28200.
- 7-Methyl-3-oxo-6-octenoyl-CoA + CoA ⇌ 5-Methylhex-4-enoyl-CoA + Acetyl-CoA in the cytosol. 7-methyl-3-oxo-6-octenoyl-CoA:acetyl-CoA C-acyltransferase (EC 2.3.1.-, 2.3.1.16), encoded by myn:MyAD_19520 or mft:XA26_46290 or myn:MyAD_21250 or mft:XA26_28200.
- (R)-(+)-Citronellal + H2O + NAD ⇌ Citronellate + NADH + 2 H+ in the cytosol. rxn07876 (EC 1.2.1.-), encoded by dov:DSCO28_54090 or myv:G155_09555.
- Citronellate + ATP + CoA → Citronellyl-CoA + PPi + AMP + H+ in the cytosol. citronellyl-CoA ligase (EC 6.2.1.-), encoded by ahl:AHTJS_14420 or pmy:Pmen_2696.
- (S)-(-)-Citronellal + H2O + NAD ⇌ NADH + 2 H+ + Citronellate in the cytosol. rxn07885 (EC 1.2.1.-), encoded by dov:DSCO28_54090 or myv:G155_09555.
- 3-Hydroxy-3-(4-methylpent-3-en-1-yl)glutaryl-CoA ⇌ 7-Methyl-3-oxo-6-octenoyl-CoA + Acetate in the cytosol. 3-Hydroxy-3-(4-Methylpent-3-En-1-Yl)Glutaryl-Coa Acetate-Lyase (7-Methyl-3-Oxooct-6-Enoyl-Coa-Forming) (EC 4.1.3.26, 4.1.3.4), encoded by msm:MSMEG_2072.

Genes: myn:MyAD_11340, myv:G155_26220, myv:G155_05695, tsm:ASU32_18880, mye:AB431_01850, myv:G155_14235, sphm:G432_06305, mdx:BTO20_02570, nog:GKE62_02780, myn:MyAD_21195, myn:MyAD_20760, myn:MyAD_22515, mdx:BTO20_07265, sdf:ACG33_12435, myn:MyAD_21190, mva:Mvan_1272, myn:MyAD_10210, msm:MSMEG_5495, myn:MyAD_06075, myn:MyAD_19315, cuh:BJN34_12490, myn:MyAD_23665, ahl:AHTJS_14420, pmy:Pmen_2696, myn:MyAD_19520, mft:XA26_46290, myn:MyAD_21250, mft:XA26_28200, dov:DSCO28_54090, myv:G155_09555, msm:MSMEG_2072